Adenosylcobalamin biosynthesis in Pseudoxanthobacter soli DSM 19599

Class: Cofactor biosynthesis. Proteins placed by automatic annotation (unreviewed entries).

Sub-pathway: cob(II)yrinate a,c-diamide from precorrin-2 (aerobic route)
Step 9 of 10: hydrogenobyrinic acid a,c-diamide synthase (glutamine-hydrolyzing) (EC 6.3.5.9). Genes: cobB (SAMN02745172_01190, A0A1M7ZDV7)
  hydrogenobyrinate + 2 L-glutamine + 2 ATP + 2 H2O = hydrogenobyrinate a,c-diamide + 2 L-glutamate + 2 ADP + 2 phosphate + 2 H(+) [RHEA:12544]

Sub-pathway: cob(II)yrinate a,c-diamide from sirohydrochlorin (anaerobic route)
Step 6 of 10: cobalt-precorrin-5B (C(1))-methyltransferase (EC 2.1.1.195). Genes: cbiD (SAMN02745172_01192, A0A1M7ZDC5)
  Co-precorrin-5B + S-adenosyl-L-methionine = Co-precorrin-6A + S-adenosyl-L-homocysteine [RHEA:26285]

Sub-pathway: adenosylcobalamin from cob(II)yrinate a,c-diamide
Step 2 of 7: corrinoid adenosyltransferase (EC 2.5.1.17). Genes: SAMN02745172_01520 (A0A1M7ZFN1)
  2 cob(II)yrinate a,c diamide + reduced [electron-transfer flavoprotein] + 2 ATP = 2 adenosylcob(III)yrinate a,c-diamide + 2 triphosphate + oxidized [electron-transfer flavoprotein] + 3 H(+) [RHEA:11528]
  2 cob(II)alamin + reduced [electron-transfer flavoprotein] + 2 ATP = 2 adenosylcob(III)alamin + 2 triphosphate + oxidized [electron-transfer flavoprotein] + 3 H(+) [RHEA:28671]
Step 2 of 7: corrinoid adenosyltransferase (EC 2.5.1.17). Genes: SAMN02745172_01453 (A0A1M7ZFC8)
  2 cob(II)alamin + reduced [electron-transfer flavoprotein] + 2 ATP = 2 adenosylcob(III)alamin + 2 triphosphate + oxidized [electron-transfer flavoprotein] + 3 H(+) [RHEA:28671]
  2 cob(II)yrinate a,c diamide + reduced [electron-transfer flavoprotein] + 2 ATP = 2 adenosylcob(III)yrinate a,c-diamide + 2 triphosphate + oxidized [electron-transfer flavoprotein] + 3 H(+) [RHEA:11528]
Step 5 of 7: adenosylcobinamide-phosphate guanylyltransferase (EC 2.7.7.62); adenosylcobinamide kinase (EC 2.7.1.156). Genes: SAMN02745172_03703 (A0A1M7ZQ45)
  adenosylcob(III)inamide phosphate + GTP + H(+) = adenosylcob(III)inamide-GDP + diphosphate [RHEA:22712]
  adenosylcob(III)inamide + GTP = adenosylcob(III)inamide phosphate + GDP + H(+) [RHEA:15765]
  adenosylcob(III)inamide + ATP = adenosylcob(III)inamide phosphate + ADP + H(+) [RHEA:15769]
Step 7 of 7: adenosylcobinamide-GDP ribazoletransferase (EC 2.7.8.26). Genes: cobS (SAMN02745172_02539, A0A1M7ZLW5)
  alpha-ribazole + adenosylcob(III)inamide-GDP = adenosylcob(III)alamin + GMP + H(+) [RHEA:16049]
  alpha-ribazole 5'-phosphate + adenosylcob(III)inamide-GDP = adenosylcob(III)alamin 5'-phosphate + GMP + H(+) [RHEA:23560]

Not placed at a step:
Member: threonine-phosphate decarboxylase (EC 4.1.1.81). Genes: SAMN02745172_01521 (A0A1M7ZFK3)
  O-phospho-L-threonine + H(+) = (R)-1-aminopropan-2-yl phosphate + CO2 [RHEA:11492]
Other members. Genes: SAMN02745172_01196 (A0A1M7ZD98), SAMN02745172_01197 (A0A1M7ZDB5), SAMN02745172_01198 (A0A1M7ZDD0), SAMN02745172_01199 (A0A1M7ZDE6), SAMN02745172_01195 (A0A1M7ZDH3), SAMN02745172_01193 (A0A1M7ZDW9), cobD (SAMN02745172_03707, A0A1M7ZQ59), cobQ (SAMN02745172_03704, A0A1M7ZQA2)
